One subsystem of EMBL GEMs Microbacterium sediminis YLB 01, a genome-scale metabolic model of Microbacterium sediminis YLB 01: 6 reactions and 5 genes.
The model file names no subsystems; reactions are grouped by the subsystem or pathway that their identifiers have in BiGG, VMH, KEGG or MetaCyc, so a group may be only a fragment of its pathway.

1. Lysine oxygenase, EC 1.13.12.2
   L-Lysine + O2 → CO2 + H+ + H2O + 5-Aminopentanamide  (cytosol)

2. APENTAMAH, EC 3.5.1.30
   H2O + 5-Aminopentanamide → 5-Aminopentanoate + Ammonia  (cytosol)
   Genes: WP_083990784.1

3. 5-aminopentanoate:2-oxoglutarate aminotransferase, EC 2.6.1.48
   2-Oxoglutarate + 5-Aminopentanoate ⇌ L-Glutamate + 5-Oxopentanoate  (cytosol)

4. Glutarate-semialdehyde:NAD+ oxidoreductase, EC 1.2.1.20
   H2O + NAD+ + 5-Oxopentanoate → 2 H+ + NADH + Glutarate  (cytosol)
   Genes: WP_067027730.1 or WP_067027731.1 or WP_067028170.1

5. Glutaryl-CoA synthetase, EC 6.2.1.6
   ATP + CoA + Glutarate → ADP + Phosphate + Glutaryl-CoA  (cytosol)

6. Glutaryl-CoA dehydrogenase (citosol), EC 1.3.99.7
   FAD + H+ + Glutaryl-CoA → Crotonoyl-CoA + CO2 + FADH2  (cytosol)
   Genes: WP_067027604.1

Genes: WP_083990784.1, WP_067027604.1, WP_067027730.1, WP_067027731.1, WP_067028170.1

Subsystem: Lysine metabolism